# Peroxisome - Streptantibioticus cattleyicolor NRRL 8057 = DSM 46488
KEGG pathway scy04146
Organism: Streptantibioticus cattleyicolor NRRL 8057 = DSM 46488 (Prokaryotes > Bacteria > Actinomycetota > Streptantibioticus)
Genes are placed on KEGG's reference pathway by orthology. The organism may not use every step.
Class: Cellular Processes > Transport and catabolism

[Genes]
- SCATT_50960: fatty acid-CoA racemase [K01796; EC 5.1.99.4]
- SCATT_p05130: hypothetical protein [K00232; EC 1.3.3.6]
- SCATT_07590: acyl-CoA synthetase [K01897; EC 6.2.1.3]
- SCATT_08990: acyl-CoA synthetase, long chain-fatty acid:CoA ligase [K01897; EC 6.2.1.3]
- SCATT_12590: putative long chain fatty acid:CoA ligase [K01897; EC 6.2.1.3]
- SCATT_16050: putative long chain fatty acid:CoA ligase [K01897; EC 6.2.1.3]
- SCATT_34540: AMP-dependent synthetase and ligase [K01897; EC 6.2.1.3]
- SCATT_49050: acyl-CoA synthetase [K01897; EC 6.2.1.3]
- SCATT_40350: hypothetical protein [K03426; EC 3.6.1.22]
- SCATT_28970: D-amino acid oxidase [K00273; EC 1.4.3.3]
- SCATT_41430: D-amino acid oxidase [K00273; EC 1.4.3.3]
- SCATT_p14710: D-amino-acid oxidase [K00273; EC 1.4.3.3]
- SCATT_p06340: isocitrate dehydrogenase [K00031; EC 1.1.1.42]
- SCATT_18510: hydroxymethylglutaryl-CoA lyase [K01640; EC 4.1.3.4]
- SCATT_02800: Catalase [K03781; EC 1.11.1.6]
- SCATT_40610: bromoperoxidase-catalase [K03781; EC 1.11.1.6]
- SCATT_47640: catalase [K03781; EC 1.11.1.6]
- SCATT_p11010: superoxide dismutase [K04564; EC 1.15.1.1]
